Transcription factors regulate miRNAs related to cardiac hypertrophy
Rattus norvegicus pathway, WikiPathways WP1559
This pathway was inferred from Homo sapiens pathway WP1559.gpml (WP1559_r137607) with a 82.0% conversion rate.
Classified as: hypertrophic cardiomyopathy pathway; cardiac muscle cell

Transcription Factors that possibly regulate the expression of microRNAs related to cardiac hypertrophy.
Interactions found by using TransMir. MicroRNAs are represented by a purple color and a rounded rectangle.
Proteins on this pathway have targeted assays available via the CPTAC Assay Portal.

Steps of the pathway (the order is not curated; it follows the arrows of the diagram):
1. (Nfkb1, Tgfb1) -| MIR29A
2. (Rasgrf1, Akt1, Akt2, Stat3) -> Mir21
3. Calcineurin (Ppp3r1) -| Mir133b
4. (Nfkb1, Akt1) -| (hsa-mir-125b-2, Mir125b1)
5. Myef2 -> (MIR1-2, Mir1b (Mir1a-1))

Gene products (13): Mir21, Nfkb1, Mir125b1, Rasgrf1, Akt1, Ppp3r1, Mir133b, Mir29a, Mir1a-1, Tgfb1, Myef2, Akt2, Stat3